A KEGG organism pathway
Organism: Flavobacterium commune (Prokaryotes > Bacteria > Bacteroidota > Flavobacterium)
Derived from the reference map by orthology, which does not show that the pathway is active here.

Genes:
BIW12_05870: transcription-repair coupling factor [K03723; EC 5.6.2.4]
BIW12_02595: excinuclease ABC subunit
BIW12_13715: excinuclease ABC subunit
BIW12_02065: excinuclease ABC subunit
BIW12_07345: excinuclease ABC subunit

The pathway described above: Nucleotide excision repair - Flavobacterium commune
KEGG pathway fcm03420
Class: Genetic Information Processing > Replication and repair

Nucleotide excision repair (NER) is a mechanism to recognize and repair bulky DNA damage caused by compounds, environmental carcinogens, and exposure to UV-light. In humans hereditary defects in the NER pathway are linked to at least three diseases: xeroderma pigmentosum (XP), Cockayne syndrome (CS), and trichothiodystrophy (TTD). The repair of damaged DNA involves at least 30 polypeptides within two different sub-pathways of NER known as transcription-coupled repair (TCR-NER) and global genome repair (GGR-NER). TCR refers to the expedited repair of lesions located in the actively transcribed strand of genes by RNA polymerase II (RNAP II). In GGR-NER the first step of damage recognition involves XPC-hHR23B complex together with XPE complex (in prokaryotes, uvrAB complex). The following steps of GGR-NER and TCR-NER are similar.
